chlorophyll a degradation II

Organism: Zea mays P39
Source: MaizeGDB_E2P2_P39 E2P2 pathway table (computationally predicted pathway/genome database)

Reaction steps:
1. chlorophyll a + 3 H+ => pheophytin a + Mg2+ (EC 4.99.1.10; RXN-8378)
   no enzyme is linked to this step in the database
2. pheophytin a + H2O => pheophorbide a + phytol + 2 H+ (EC 3.1.1.14; RXN-8357)
   enzyme: chlorophyllase, encoded by Zm00040ab041410, Zm00040ab050780, Zm00040ab327550
3. pheophorbide a + dioxygen + 2 reduced ferredoxin [iron-sulfur] cluster + 2 H+ => epoxypheophorbide a + H2O + 2 oxidized ferredoxin [iron-sulfur] cluster (RXN-17252)
   no enzyme is linked to this step in the database
4. epoxypheophorbide a + H2O => red chlorophyll catabolite (RXN-17253; spontaneous)
5. red chlorophyll catabolite + 2 reduced ferredoxin [iron-sulfur] cluster + 2 H+ => primary fluorescent chlorophyll catabolite + 2 oxidized ferredoxin [iron-sulfur] cluster (EC 1.3.7.12; RXN-7741)
   enzyme: red chlorophyll catabolite reductase, encoded by Zm00040ab029770

Genes (4): Zm00040ab041410, Zm00040ab050780, Zm00040ab327550, Zm00040ab029770

Identifier: PWY-6927
Pathway class: Chlorophyll a Degradation
Linked pathways: chlorophyll a -> chlorophyll cycle
Evidence in the reference record: computational

Summary (from the reference record of this pathway):
General Background Chlorophyll degradation, corresponding to the loss of green color, is an integral part of leaf senescence and fruit ripening [PMID 16113212, 15012204, 10767575, 12675736]. Chlorophyll degradation may follow one of two routes, likely depending on the physiogical context in which it occurs. This pathway, chlorophyll a degradation II, begins in the chloroplast and may be the primary route for chlorophyll degradation in senescing leaves in Arabidopsis thaliana col and other species, such as broccoli (Brassica oleracea) [PMID 19304936, 20727617]. Meanwhile, the chlorophyll a degradation I pathway may be cytosolic and may operate during fruit senescence and in response to pathogens and wounding [PMID 15598807, 18633118]. Both of these pathways appear to lead to the production of a colourless, blue-fluorescing intermediate (primary fluorescent chlorophyll catabolite or pFCC) via the formation of a red chlorophyll catabolite (RCC). Following export of pFCC from the chloroplast, the final steps of chlorophyll catabolism are species-specific and involve a diversity of modifications of pFCC before the catabolites are finally stored in the vacuole in the form of a nonfluorescent chlorophyll catabolite, or NCCs [PMID 15012204, 16448336]. NCCs share a common tetrapyrrolic skeleton with an oxygenolytically opened porphyrin macrocycle, with peripheral, species-specific modification at several side chains within different NCCs. The final conversion of modified FCCs to NCCs is a non-enzymatic reaction catalyzed by the acidic vacuolar pH. About This Pathway In this route of chlorophyll degradation, the magnesium is removed from chlorophyll a prior to the dephytylation step. The first enzyme in this pathway has not been discovered to date, but the pheophyinase (PPH) enzyme catalyzing the second reaction in Arabidopsis thaliana col has been identified and characterized [PMID 19304936]. Evidence for this alternative route was collected after it was observed that the two chlorophyllases that catalyze the first step of the chlorophyll a degradation I variant pathway are not required for chlorophyll breakdown during leaf senescence in Arabidopsis thaliana col [PMID 17996203]. It was also noted that PPH transcript levels are upregulated in senescing Arabidopsis leaves [PMID 19304936]. The next two steps, which are shared by both variant pathways, are decisive in the loss of green colour. The ring-opening of, and production of the first identifiable colourless product pFCC from pheophorbide a requires two proteins from gerontoplasts membranes and stroma. Opening of the ring through oxygenolysis of pheophorbide a is catalyzed by the membrane-localized, nonheme iron-containing monooxygenase, pheophorbide a oxygenase (PaO) which yields red bilin RCC. This compound is channeled to RCCR which further reduces it to form pFCC. Both enzymes use reduced ferredoxin as immediate electron donor [PMID 15012204].
